Pathway: Nitrogen metabolism - Deinococcus psychrotolerans
KEGG pathway dph00910
Organism: Deinococcus psychrotolerans (Prokaryotes > Bacteria > Deinococcota > Deinococcus)
Genes are placed on KEGG's reference pathway by orthology. The organism may not use every step.
Class: Metabolism > Energy metabolism

[Reactions]
* Ammonia => L-Glutamine. ATP + L-Glutamate + Ammonia <=> ADP + Orthophosphate + L-Glutamine (R00253, EC 6.3.1.2). Catalysed by glutamine synthetase: glnA (EHF33_03005), EHF33_03010, EHF33_18480.
* L-Glutamate <=> Ammonia. L-Glutamate + NAD+ + H2O <=> 2-Oxoglutarate + Ammonia + NADH + H+ (R00243, EC 1.4.1.3). Catalysed by glutamate dehydrogenase (NAD(P)+): EHF33_01575, EHF33_01580.
* L-Glutamate <=> Ammonia. L-Glutamate + NADP+ + H2O <=> 2-Oxoglutarate + Ammonia + NADPH + H+ (R00248, EC 1.4.1.13, 1.4.1.3). Catalysed by glutamate dehydrogenase (NAD(P)+): EHF33_01575, EHF33_01580; glutamate synthase (NADPH) large chain: EHF33_17520; glutamate synthase (NADPH) small chain: EHF33_17525.
* L-Glutamine => L-Glutamate. 2 L-Glutamate + NADP+ <=> L-Glutamine + 2-Oxoglutarate + NADPH + H+ (R00114, EC 1.4.1.13). Catalysed by glutamate synthase (NADPH) large chain: EHF33_17520; glutamate synthase (NADPH) small chain: EHF33_17525.
* CO2 => HCO3-. HCO3- + H+ <=> CO2 + H2O (R10092, EC 4.2.1.1). Catalysed by carbonic anhydrase: EHF33_10140.
* Nitrile => Ammonia. Nitrile + 2 H2O <=> Carboxylate + Ammonia (R00540, EC 3.5.5.1). Catalysed by nitrilase: EHF33_01315.

[Other genes on the map]
* EHF33_19400: NarK\/NasA family nitrate transporter [K02575]
* EHF33_19435: NarK\/NasA family nitrate transporter [K02575]
